Organism: candidate division MSBL1 archaeon SCGC-AAA259A05. Proteins placed by automatic annotation (unreviewed entries).

Sub-pathway: isocitrate from oxaloacetate
Step 1 of 2: citrate synthase (unknown stereospecificity) (EC 2.3.3.16); citrate (Si)-synthase (EC 2.3.3.1). Genes: AKJ57_05550 (A0A133U544)
  oxaloacetate + acetyl-CoA + H2O = citrate + CoA + H(+) [RHEA:16845]

Pathway: tricarboxylic acid cycle (carbohydrate metabolism) in candidate division MSBL1 archaeon SCGC-AAA259A05.
